Organism: Solanum tuberosum
Source: MapMan bin assignment (Mercator4 v7, UniTato)

Genes assigned to this bin (3):
- Soltu.DM.01G005590
- Soltu.DM.03G024130
- Soltu.DM.09G011570

MapMan bin: Lipid metabolism > glycerolipid metabolism > glycerolipid degradation > phospholipase activities > phospholipase C activities > phospholipase-C *(nPLC)
Identifier: 5.2.11.2.3.1
Parent bin: Lipid metabolism > glycerolipid metabolism > glycerolipid degradation > phospholipase activities > phospholipase C activities
